Phenylalanine, tyrosine and tryptophan biosynthesis - Mycolicibacterium moriokaense
KEGG pathway mmor00400
Organism: Mycolicibacterium moriokaense (Prokaryotes > Bacteria > Actinomycetota > Mycolicibacterium)
Genes are placed on KEGG's reference pathway by orthology. The organism may not use every step.
Class: Metabolism > Amino acid metabolism

Shikimate pathway, phosphoenolpyruvate + erythrose-4P => chorismate (module M00022, complete in this genome):
(1) Phosphoenolpyruvate + D-Erythrose 4-phosphate => 2-Dehydro-3-deoxy-D-arabino-heptonate 7-phosphate. Phosphoenolpyruvate + D-Erythrose 4-phosphate + H2O <=> 2-Dehydro-3-deoxy-D-arabino-heptonate 7-phosphate + Orthophosphate (R01826, EC 2.5.1.54). Catalysed by 3-deoxy-7-phosphoheptulonate synthase: aroG (MMOR_30460).
(2) 2-Dehydro-3-deoxy-D-arabino-heptonate 7-phosphate => 3-Dehydroquinate. 2-Dehydro-3-deoxy-D-arabino-heptonate 7-phosphate <=> 3-Dehydroquinate + Orthophosphate (R03083, EC 4.2.3.4). Catalysed by 3-dehydroquinate synthase: aroB (MMOR_38360).
(3) 3-Dehydroquinate <=> 3-Dehydroshikimate. 3-Dehydroquinate <=> 3-Dehydroshikimate + H2O (R03084, EC 4.2.1.10). Catalysed by 3-dehydroquinate dehydratase II: aroQ (MMOR_38350).
(4) 3-Dehydroshikimate <=> Shikimate. Shikimate + NADP+ <=> 3-Dehydroshikimate + NADPH + H+ (R02413, EC 1.1.1.25). Catalysed by shikimate dehydrogenase: MMOR_16670.
(5) Shikimate => Shikimate 3-phosphate. ATP + Shikimate <=> ADP + Shikimate 3-phosphate (R02412, EC 2.7.1.71). Catalysed by shikimate kinase: MMOR_38370.
(6) Shikimate 3-phosphate <=> 5-O-(1-Carboxyvinyl)-3-phosphoshikimate. Phosphoenolpyruvate + Shikimate 3-phosphate <=> Orthophosphate + 5-O-(1-Carboxyvinyl)-3-phosphoshikimate (R03460, EC 2.5.1.19). Catalysed by 3-phosphoshikimate 1-carboxyvinyltransferase: aroA (MMOR_50810).
(7) 5-O-(1-Carboxyvinyl)-3-phosphoshikimate => Chorismate. 5-O-(1-Carboxyvinyl)-3-phosphoshikimate <=> Chorismate + Orthophosphate (R01714, EC 4.2.3.5). Catalysed by chorismate synthase: aroC (MMOR_38380).

Tryptophan biosynthesis, chorismate => tryptophan (module M00023, partly present):
(1) Chorismate => Anthranilate. Chorismate + Ammonia <=> Anthranilate + Pyruvate + H2O (R00985, EC 4.1.3.27). Catalysed by anthranilate synthase component I: trpE (MMOR_36540). Alternatively: Chorismate + L-Glutamine <=> Anthranilate + Pyruvate + L-Glutamate (R00986, EC 4.1.3.27). Catalysed by anthranilate synthase component I: trpE.
(2) Anthranilate <=> N-(5-Phospho-D-ribosyl)anthranilate. Reaction R01073. No gene is listed for this step.
(3) N-(5-Phospho-D-ribosyl)anthranilate <=> 1-(2-Carboxyphenylamino)-1-deoxy-D-ribulose 5-phosphate (R03509, EC 5.3.1.24). Catalysed by phosphoribosyl isomerase A: priA_1 (MMOR_36630).
(4) 1-(2-Carboxyphenylamino)-1-deoxy-D-ribulose 5-phosphate <=> Indoleglycerol phosphate. 1-(2-Carboxyphenylamino)-1-deoxy-D-ribulose 5-phosphate <=> Indoleglycerol phosphate + CO2 + H2O (R03508, EC 4.1.1.48). Catalysed by indole-3-glycerol phosphate synthase: trpC (MMOR_36520).
(5) Indoleglycerol phosphate <=> L-Tryptophan. L-Serine + Indoleglycerol phosphate <=> L-Tryptophan + D-Glyceraldehyde 3-phosphate + H2O (R02722, EC 4.2.1.20). Catalysed by tryptophan synthase alpha chain: trpA (MMOR_36500); tryptophan synthase beta chain: trpB (MMOR_36510).

Phenylalanine biosynthesis, chorismate => phenylpyruvate => phenylalanine (module M00024, partly present):
(1) Chorismate <=> Prephenate (R01715, EC 5.4.99.5). Catalysed by chorismate mutase: MMOR_16090, MMOR_16150.
(2) Prephenate => Phenylpyruvate. Prephenate <=> Phenylpyruvate + H2O + CO2 (R01373, EC 4.2.1.51). Catalysed by prephenate dehydratase: pheA (MMOR_07540).
(3) Phenylpyruvate <=> L-Phenylalanine. L-Phenylalanine + 2-Oxoglutarate <=> Phenylpyruvate + L-Glutamate (R00694, EC 2.6.1.9). Catalysed by histidinol-phosphate aminotransferase: pat (MMOR_08140), MMOR_29760, hisC (MMOR_36660), MMOR_53580.

Tyrosine biosynthesis, chorismate => HPP => tyrosine (module M00025, partly present):
(1) Chorismate <=> Prephenate. Reaction R01715 (MMOR_16090, MMOR_16150), as in step 1 of module M00024.
(2) Prephenate <=> 3-(4-Hydroxyphenyl)pyruvate. Prephenate + NAD+ <=> 3-(4-Hydroxyphenyl)pyruvate + CO2 + NADH + H+ (R01728, EC 1.3.1.12). Catalysed by prephenate dehydrogenase: MMOR_08330.
(3) 3-(4-Hydroxyphenyl)pyruvate <=> L-Tyrosine. L-Tyrosine + 2-Oxoglutarate <=> 3-(4-Hydroxyphenyl)pyruvate + L-Glutamate (R00734, EC 2.6.1.9). Catalysed by histidinol-phosphate aminotransferase: pat, MMOR_29760, hisC, MMOR_53580.

Further reactions:
* L-Arogenate => L-Phenylalanine. L-Arogenate <=> L-Phenylalanine + H2O + CO2 (R00691, EC 4.2.1.51). Catalysed by prephenate dehydratase: pheA.
* Indoleglycerol phosphate <=> Indole. Indoleglycerol phosphate <=> Indole + D-Glyceraldehyde 3-phosphate (R02340, EC 4.2.1.20). Catalysed by tryptophan synthase alpha chain: trpA; tryptophan synthase beta chain: trpB.
* Indole => L-Tryptophan. L-Serine + Indole <=> L-Tryptophan + H2O (R00674, EC 4.2.1.20). Catalysed by tryptophan synthase alpha chain: trpA; tryptophan synthase beta chain: trpB.

Modules complete in this genome:
* Shikimate pathway, phosphoenolpyruvate + erythrose-4P => chorismate (M00022)
